L-homocysteine biosynthesis in Streptomyces alkaliphilus

Class: Amino-acid biosynthesis. Proteins placed by automatic annotation (unreviewed entries).

Sub-pathway: L-homocysteine from S-adenosyl-L-homocysteine
Step 1 of 1: adenosylhomocysteinase (EC 3.13.2.1). Genes: ahcY (FNQ90_20240, A0A7W3TGK6)
  S-adenosyl-L-homocysteine + H2O = L-homocysteine + adenosine [RHEA:21708]
